Protein ubiquitination in Elaphomyces granulatus

Class: Protein modification. Proteins placed by automatic annotation (unreviewed entries).

Other members. Genes: Egran_06854 (A0A232LN07), Egran_06630 (A0A232LNA5), Egran_05569 (A0A232LRB0), Egran_05249 (A0A232LSH9), Egran_05045 (A0A232LSN9), Egran_03869 (A0A232LWF6), Egran_03806 (A0A232LWN2), Egran_03510 (A0A232LXH0), Egran_03351 (A0A232LXI7), Egran_03198 (A0A232LY00), Egran_02353 (A0A232M0J3), Egran_01902 (A0A232M2M5), Egran_01554 (A0A232M2Q4), Egran_01143 (A0A232M435), Egran_00661 (A0A232M5F7), Egran_00340 (A0A232M679)
